Organism: Sisymbrium irio
Source: PlantRegMap
Method: promoter scan with the factor's binding motif, no further support

Genes with the motif in their promoter (1688):
676695156, 676695210, 676695212, 676695214, 676695262, 676695318, 676695358, 676695380, 676695402, 676695416, 676695442, 676695452, 676695488, 676695538, 676695576, 676695578, 676695654, 676695664, 676695692, 676695728, 676695732, 676695754, 676695758, 676695794, 676695798,
676695824, 676695836, 676695850, 676695852, 676695914, 676695960, 676695966, 676695968, 676696034, 676696038, 676696046, 676696048, 676696052, 676696080, 676696124, 676696144, 676696178, 676696258, 676696292, 676696302, 676696312, 676696322, 676696338, 676696340, 676696356,
676696358, 676696396, 676696430, 676696484, 676696520, 676696576, 676696632, 676696644, 676696662, 676696680, 676696682, 676696690, 676696698, 676696812, 676696820, 676696824, 676696918, 676696928, 676696972, 676696978, 676697020, 676697068, 676697124, 676697190, 676697284,
676697362, 676697412, 676697414, 676697478, 676697534, 676697536, 676697622, 676697728, 676697934, 676697946, 676697994, 676698016, 676698024, 676698076, 676698140, 676698198, 676698234, 676698334, 676698340, 676698440, 676698508, 676698792, 676698826, 676698990, 676699058,
676699114, 676699120, 676699204, 676699220, 676699272, 676699276, 676699304, 676699320, 676699374, 676699430, 676699464, 676699634, 676699652, 676699796, 676699820, 676699836, 676699906, 676699934, 676699970, 676699978, 676700100, 676700152, 676700180, 676700192, 676700202,
676700294, 676700466, 676700470, 676700478, 676700500, 676700522, 676700546, 676700594, 676700640, 676700770, 676700890, 676700932, 676700964, 676700982, 676701124, 676701130, 676701144, 676701150, 676701198, 676701364, 676701384, 676701392, 676701610, 676701656, 676701706,
676701752, 676701766, 676701768, 676701804, 676701874, 676701894, 676701920, 676701962, 676701978, 676701998, 676702022, 676702192, 676702232, 676702244, 676702252, 676702276, 676702302, 676702326, 676702344, 676702440, 676702456, 676702540, 676702584, 676702668, 676702684,
676702774, 676702804, 676702814, 676702842, 676702884, 676702924, 676703026, 676703210, 676703212, 676703252, 676703336, 676703394, 676703490, 676703668, 676703676, 676703710, 676703728, 676703740, 676703764, 676703822, 676703842, 676703844, 676703846, 676703972, 676704004,
676704026, 676704284, 676704286, 676704322, 676704342, 676704370, 676704404, 676704490, 676704516, 676704540, 676704574, 676704602, 676704626, 676704700, 676704712, 676704718, 676704750, 676704762, 676704774, 676704824, 676704836, 676704840, 676704868, 676704892, 676705104,
676705108, 676705212, 676705258, 676705302, 676705310, 676705324, 676705356, 676705402, 676705494, 676705544, 676705572, 676705628, 676705666, 676705754, 676705760, 676705814, 676705890, 676705898, 676705916, 676705928, 676706036, 676706048, 676706070, 676706148, 676706226,
676706244, 676706258, 676706318, 676706332, 676706336, 676706398, 676706412, 676706450, 676706480, 676706492, 676706496, 676706564, 676706568, 676706580, 676706610, 676706832, 676706908, 676706928, 676707014, 676707030, 676707034, 676707112, 676707114, 676707172, 676707262,
676707286, 676707316, 676707370, 676707392, 676707398, 676707404, 676707498, 676707502, 676707508, 676707528, 676707536, 676707548, 676707580, 676707630, 676707642, 676707674, 676707700, 676707710, 676707732, 676707762, 676707784, 676707884, 676707902, 676707946, 676707966,
676707988, 676708076, 676708138, 676708188, 676708190, 676708380, 676708384, 676708582, 676708654, 676708660, 676708688, 676708710, 676708730, 676708952, 676709096, 676709160, 676709216, 676709236, 676709246, 676709322, 676709324, 676709326, 676709430, 676709442, 676709482,
676709512, 676709514, 676709536, 676709554, 676709560, 676709576, 676709654, 676709666, 676709736, 676709764, 676709802, 676709932, 676709964, 676709986, 676710038, 676710124, 676710126, 676710154, 676710158, 676710170, 676710216, 676710226, 676710228, 676710232, 676710258,
676710264, 676710312, 676710342, 676710630, 676710634, 676710732, 676710876, 676710882, 676710932, 676711110, 676711272, 676711304, 676711332, 676711344, 676711360, 676711424, 676711480, 676711570, 676711614, 676711622, 676711640, 676711682, 676711744, 676711870, 676711910,
676711998, 676712018, 676712028, 676712032, 676712056, 676712164, 676712254, 676712288, 676712296, 676712306, 676712320, 676712356, 676712432, 676712518, 676712524, 676712526, 676712598, 676712612, 676712650, 676712736, 676712752, 676712820, 676712896, 676712930, 676713088,
676713090, 676713128, 676713474, 676713490, 676713640, 676713688, 676713780, 676713868, 676713926, 676713948, 676713952, 676714006, 676714012, 676714178, 676714222, 676714240, 676714484, 676714718, 676714722, 676714738, 676714772, 676714876, 676714992, 676715088, 676715188,
676715230, 676715240, 676715370, 676715556, 676715606, 676715608, 676715610, 676715722, 676715800, 676715944, 676715950, 676716032, 676716050, 676716060, 676716334, 676716368, 676716442, 676716480, 676716542, 676716578, 676716580, 676716626, 676716638, 676716702, 676716954,
676716976, 676717102, 676717474, 676717502, 676717508, 676717520, 676717534, 676717554, 676717570, 676717626, 676717658, 676717672, 676717910, 676717994, 676718052, 676718258, 676718282, 676718294, 676718322, 676718328, 676718436, 676718654, 676718830, 676718832, 676718870,
676718912, 676718978, 676718988, 676719042, 676719122, 676719130, 676719166, 676719224, 676719240, 676719340, 676719368, 676719420, 676719426, 676719482, 676719730, 676719740, 676719772, 676719848, 676719908, 676719916, 676720050, 676720168, 676720248, 676720366, 676720506,
676720520, 676720660, 676720716, 676720726, 676720738, 676720894, 676720900, 676720944, 676721202, 676721446, 676721492, 676721500, 676721502, 676721520, 676721524, 676721570, 676721630, 676721634, 676721750, 676721858, 676721968, 676721986, 676722020, 676722072, 676722330,
676722360, 676722362, 676722426, 676722700, 676722780, 676722842, 676722884, 676722976, 676722984, 676723000, 676723002, 676723228, 676723232, 676723236, 676723300, 676723422, 676723472, 676723496, 676723590, 676723592, 676723730, 676723732, 676723734, 676723804, 676723922,
676723936, 676723948, 676724000, 676724028, 676724064, 676724068, 676724178, 676724250, 676724252, 676724298, 676724406, 676724522, 676724534, 676724538, 676724612, 676724880, 676725104, 676725226, 676725228, 676725342, 676725614, 676725650, 676725766, 676725816, 676725938,
676726076, 676726078, 676726184, 676726246, 676726248, 676726302, 676726314, 676726350, 676726354, 676726370, 676726432, 676726442, 676726514, 676726650, 676726704, 676726742, 676726844, 676726868, 676726892, 676726902, 676726992, 676727070, 676727216, 676727218, 676727260,
676727336, 676727476, 676727512, 676727540, 676727550, 676727750, 676727828, 676727944, 676727954, 676727956, 676728082, 676728148, 676728164, 676728218, 676728296, 676728306, 676728420, 676728500, 676728538, 676728582, 676728764, 676728850, 676728854, 676729210, 676729218,
676729550, 676729720, 676729784, 676729850, 676729856, 676729886, 676729916, 676730006, 676730008, 676730048, 676730070, 676730174, 676730252, 676730254, 676730342, 676730374, 676730414, 676730426, 676730438, 676730448, 676730498, 676730692, 676730698, 676730700, 676730774,
676730820, 676731012, 676731038, 676731040, 676731268, 676731284, 676731326, 676731424, 676731428, 676731474, 676731506, 676731526, 676731540, 676731578, 676731588, 676731722, 676731778, 676731802, 676731804, 676731852, 676731854, 676731864, 676731880, 676731882, 676731896,
676731900, 676731902, 676731992, 676731996, 676732058, 676732250, 676732284, 676732340, 676732492, 676732496, 676732600, 676732664, 676732924, 676733016, 676733058, 676733062, 676733184, 676733222, 676733286, 676733288, 676733300, 676733332, 676733460, 676733726, 676733746,
676733790, 676733914, 676733946, 676733958, 676733960, 676733968, 676734058, 676734090, 676734160, 676734162, 676734248, 676734260, 676734284, 676734354, 676734450, 676734452, 676734496, 676734624, 676734664, 676734884, 676734998, 676735024, 676735080, 676735216, 676735262,
676735264, 676735346, 676735380, 676735680, 676735752, 676735758, 676735766, 676735802, 676735912, 676736002, 676736044, 676736078, 676736080, 676736082, 676736102, 676736416, 676736506, 676736600, 676736622, 676736638, 676736680, 676736874, 676736890, 676737100, 676737114,
676737208, 676737236, 676737308, 676737310, 676737352, 676737402, 676737412, 676737438, 676737504, 676737574, 676737602, 676737622, 676737668, 676737670, 676737842, 676737850, 676737934, 676738020, 676738134, 676738418, 676738472, 676738512, 676738570, 676738638, 676738650,
676738736, 676738834, 676738850, 676738890, 676738946, 676738960, 676739042, 676739056, 676739190, 676739400, 676739472, 676739508, 676739520, 676739608, 676739772, 676739830, 676739850, 676739930, 676740024, 676740032, 676740066, 676740078, 676740182, 676740204, 676740226,
676740286, 676740310, 676740612, 676740624, 676740678, 676740726, 676740840, 676740872, 676740892, 676740942, 676740992, 676741086, 676741134, 676741148, 676741174, 676741186, 676741220, 676741260, 676741358, 676741374, 676741462, 676741512, 676741664, 676741722, 676741838,
676741840, 676741894, 676741926, 676741964, 676741990, 676742090, 676742152, 676742248, 676742386, 676742400, 676742464, 676742476, 676742486, 676742494, 676742506, 676742514, 676742520, 676742526, 676742528, 676742570, 676742572, 676742576, 676742642, 676742702, 676742774,
676742814, 676742816, 676743042, 676743168, 676743222, 676743262, 676743452, 676743488, 676743524, 676743578, 676743582, 676743706, 676743752, 676743828, 676743980, 676743992, 676744264, 676744268, 676744516, 676744520, 676744746, 676744790, 676744802, 676744820, 676744876,
676744882, 676744898, 676744946, 676744968, 676744994, 676745002, 676745210, 676745224, 676745250, 676745252, 676745266, 676745272, 676745378, 676745448, 676745490, 676745514, 676745544, 676745622, 676745670, 676745672, 676745702, 676745858, 676746032, 676746058, 676746126,
676746170, 676746224, 676746406, 676746652, 676746654, 676746740, 676746860, 676746908, 676746944, 676747060, 676747062, 676747066, 676747082, 676747132, 676747162, 676747244, 676747246, 676747308, 676747310, 676747494, 676747636, 676747638, 676747740, 676747808, 676747832,
676747838, 676748046, 676748052, 676748170, 676748182, 676748258, 676748346, 676748492, 676748504, 676748506, 676748524, 676748566, 676748658, 676748666, 676748798, 676748986, 676749074, 676749146, 676749168, 676749280, 676749296, 676749302, 676749340, 676749416, 676749448,
676749450, 676749452, 676749470, 676749572, 676749630, 676749686, 676749688, 676749856, 676749900, 676749908, 676749920, 676749958, 676749966, 676750070, 676750404, 676750590, 676750730, 676750828, 676750874, 676750876, 676750882, 676750896, 676750898, 676750916, 676750930,
676750996, 676751144, 676751180, 676751396, 676751416, 676751446, 676751574, 676751576, 676751650, 676751698, 676751792, 676751886, 676751888, 676751978, 676752156, 676752168, 676752248, 676752292, 676752372, 676752384, 676752648, 676752670, 676752694, 676753040, 676753072,
676753160, 676753254, 676753262, 676753288, 676753330, 676753456, 676753494, 676753598, 676753600, 676753844, 676753890, 676753942, 676753976, 676754040, 676754250, 676754328, 676754444, 676754462, 676754500, 676754584, 676754636, 676754726, 676754762, 676754766, 676754890,
676754912, 676755036, 676755278, 676755326, 676755502, 676755530, 676755532, 676755640, 676755652, 676755654, 676755688, 676755816, 676755842, 676755858, 676755896, 676756092, 676756194, 676756272, 676756284, 676756324, 676756430, 676756460, 676756484, 676756504, 676756568,
676756642, 676756754, 676756902, 676756928, 676756930, 676757054, 676757138, 676757152, 676757158, 676757192, 676757348, 676757464, 676757488, 676757496, 676757566, 676757632, 676757642, 676757652, 676757658, 676757676, 676757688, 676757794, 676757808, 676757886, 676757932,
676757936, 676758040, 676758194, 676758254, 676758312, 676758324, 676758334, 676758360, 676758482, 676758612, 676758732, 676758790, 676758912, 676758924, 676758986, 676759062, 676759194, 676759254, 676759456, 676759462, 676759466, 676759486, 676759578, 676759592, 676759630,
676759936, 676760052, 676760180, 676760290, 676760444, 676760474, 676760476, 676760504, 676760508, 676760550, 676760588, 676760604, 676760642, 676760682, 676760710, 676760768, 676760794, 676760842, 676760850, 676760898, 676760964, 676761140, 676761376, 676761384, 676761494,
676761544, 676761650, 676761902, 676762042, 676762094, 676762104, 676762146, 676762344, 676762364, 676762366, 676762514, 676762696, 676762726, 676762760, 676762790, 676762820, 676762870, 676762882, 676762908, 676763004, 676763006, 676763146, 676763200, 676763210, 676763212,
676763290, 676763320, 676763360, 676763374, 676763526, 676763698, 676763796, 676763816, 676763838, 676763990, 676764154, 676764198, 676764200, 676764324, 676764652, 676764662, 676764810, 676764848, 676764958, 676764960, 676765056, 676765082, 676765306, 676765328, 676765348,
676765378, 676765484, 676765566, 676765588, 676765610, 676765662, 676765698, 676765760, 676765784, 676765792, 676765854, 676765858, 676765888, 676765968, 676766070, 676766072, 676766104, 676766502, 676766520, 676766522, 676766600, 676766622, 676766650, 676766750, 676766772,
676766786, 676766792, 676766952, 676766960, 676766962, 676767046, 676767070, 676767108, 676767118, 676767142, 676767160, 676767268, 676767496, 676767498, 676767624, 676767704, 676767772, 676767806, 676767820, 676767834, 676767846, 676767896, 676767948, 676767956, 676767962,
676768006, 676768078, 676768092, 676768154, 676768188, 676768258, 676768290, 676768384, 676768486, 676768532, 676768586, 676768622, 676768678, 676768772, 676768850, 676768912, 676768916, 676768982, 676769080, 676769226, 676769272, 676769284, 676769472, 676769492, 676769606,
676769608, 676769630, 676769642, 676769676, 676769690, 676769948, 676769970, 676770130, 676770200, 676770274, 676770288, 676770404, 676770412, 676770514, 676770522, 676770534, 676770668, 676770686, 676770802, 676770838, 676770846, 676770874, 676770918, 676770970, 676771018,
676771034, 676771138, 676771140, 676771210, 676771278, 676771296, 676771300, 676771514, 676771520, 676771644, 676771682, 676771702, 676771706, 676771740, 676771824, 676771850, 676771864, 676771872, 676771878, 676771960, 676772132, 676772134, 676772136, 676772158, 676772172,
676772184, 676772266, 676772294, 676772336, 676772366, 676772500, 676772562, 676772582, 676772640, 676772738, 676772800, 676772804, 676772810, 676772830, 676772874, 676773084, 676773094, 676773150, 676773170, 676773224, 676773338, 676773462, 676773508, 676773544, 676773632,
676773676, 676773730, 676773770, 676773802, 676773804, 676773824, 676774022, 676774208, 676774276, 676774334, 676774468, 676774478, 676774500, 676774506, 676774516, 676774520, 676774574, 676774672, 676774752, 676774866, 676774924, 676774960, 676775040, 676775214, 676775330,
676775366, 676775474, 676775504, 676775688, 676775790, 676775800, 676775806, 676775810, 676775818, 676775820, 676775848, 676775896, 676775956, 676775982, 676776066, 676776256, 676776288, 676776292, 676776388, 676776404, 676776490, 676776542, 676776684, 676776728, 676776798,
676776818, 676777006, 676777022, 676777050, 676777054, 676777158, 676777310, 676777334, 676777354, 676777392, 676777436, 676777452, 676777470, 676777528, 676777544, 676777566, 676777568, 676777626, 676777708, 676777806, 676777828, 676777846, 676777848, 676777942, 676778040,
676778046, 676778094, 676778126, 676778172, 676778194, 676778198, 676778240, 676778256, 676778258, 676778294, 676778312, 676778328, 676778376, 676778620, 676778638, 676778640, 676778708, 676778736, 676778750, 676778822, 676778844, 676778850, 676778866, 676778898, 676779036,
676779090, 676779226, 676779262, 676779332, 676779454, 676779456, 676779560, 676779568, 676779594, 676779648, 676779696, 676779810, 676779840, 676779848, 676780158, 676780292, 676780336, 676780358, 676780382, 676780474, 676780482, 676780496, 676780518, 676780618, 676780704,
676780710, 676780806, 676780812, 676780832, 676780900, 676780958, 676781144, 676781204, 676781290, 676781336, 676781342, 676781374, 676781418, 676781436, 676781748, 676781774, 676781832, 676781834, 676782062, 676782186, 676782212, 676782252, 676782306, 676782436, 676782440,
676782520, 676782584, 676782596, 676782656, 676782668, 676782858, 676782876, 676782918, 676782954, 676782970, 676783076, 676783162, 676783190, 676783210, 676783254, 676783320, 676783342, 676783500, 676783550, 676783614, 676783638, 676783692, 676783728, 676783974, 676784084,
676784200, 676784240, 676784248, 676784272, 676784326, 676784408, 676784476, 676784658, 676784670, 676784714, 676784822, 676784862, 676784882, 676784928, 676785028, 676785086, 676785194, 676785344, 676785354, 676785482, 676785514, 676785528, 676785556, 676785558, 676785578,
676785720, 676785786, 676785798, 676785852, 676785916, 676785952, 676786022, 676786030, 676786042, 676786056, 676786100, 676786112, 676786146, 676786298, 676786300, 676786336, 676786434, 676786440, 676786470, 676786534, 676786570, 676786586, 676786958, 676787126, 676787184,
676787198, 676787210, 676787214, 676787280, 676787326, 676787400, 676787540, 676787562, 676787604, 676787608, 676787614, 676787682, 676787722, 676787756, 676787764, 676787768, 676788020, 676788164, 676788168, 676788228, 676788252, 676788284, 676788386, 676788548, 676788690,
676788694, 676788766, 676788768, 676788880, 676789266, 676789276, 676789332, 676789366, 676789606, 676789608, 676789618, 676789706, 676789730, 676789768, 676789816, 676789838, 676789950, 676789952, 676790036, 676790066, 676790084, 676790184, 676790300, 676790336, 676790378,
676790382, 676790570, 676790738, 676790752, 676790768, 676790784, 676790788, 676790808, 676790810, 676790886, 676791222, 676791232, 676791234, 676791296, 676791530, 676791558, 676791662, 676791712, 676791830, 676791838, 676791856, 676791866, 676791892, 676791896, 676791940,
676791954, 676792050, 676792080, 676792114, 676792178, 676792188, 676792282, 676792316, 676792372, 676792392, 676792710, 676792734, 676792784, 676792842, 676792980, 676793058, 676793092, 676793104, 676793132, 676793200, 676793242, 676793278, 676793328, 676793448, 676793526,
676793528, 676793562, 676793620, 676793652, 676793704, 676793706, 676793708, 676793788, 676793908, 676793910, 676793986, 676793994, 676794086, 676794118, 676794122, 676794126, 676794144, 676794344, 676794356, 676794378, 676794420, 676794488, 676794490, 676794534, 676794600,
676794620, 676794650, 676794670, 676794682, 676794684, 676794722, 676794728, 676794826, 676794828, 676794852, 676794908, 676795040, 676795044

Regulon: 676752310 targets
